NAD(P)/NADPH interconversion

Organism: Zea mays
Source: CornCyc table of 20230103 (computationally predicted pathway/genome database)

Reaction steps:
1. NAD+ + NADPH <=> NADH + NADP+ (EC 1.6.1.2, 1.6.1.1, 1.6.1.3; PYRNUTRANSHYDROGEN-RXN)
   no enzyme is linked to this step in the database
   follows step 3
2. NAD+ + ATP => H+ + NADP+ + ADP (EC 2.7.1, 2.7.1.23; NAD-KIN-RXN)
   enzyme: NAD kinase, encoded by Zm00001eb091060, Zm00001eb098430, Zm00001eb140570, Zm00001eb201410, Zm00001eb362660
   follows step 3
3. NADP+ + H2O => NAD+ + phosphate (EC 3.1.3.108; RXN-5822; location: periplasm (sensu Gram-negative Bacteria), cytosol)
   no enzyme is linked to this step in the database
   follows step 1
4. 4 H+ [out] + NAD+ [in] + a ubiquinol <=> 5 H+ [in] + NADH [in] + a ubiquinone (EC 7.1.1.2; NADH-DEHYDROG-A-RXN; location: inner membrane (sensu Gram-negative Bacteria))
   enzyme: NADH:ubiquinone oxidoreductase (H+-transporting), encoded by Zm00001eb001400, Zm00001eb002320, Zm00001eb008370, Zm00001eb015010, Zm00001eb024750, Zm00001eb025210, Zm00001eb034850, Zm00001eb039090, Zm00001eb039120, Zm00001eb039200, Zm00001eb039390, Zm00001eb039670, Zm00001eb041720, Zm00001eb053240, Zm00001eb053260, Zm00001eb055050, Zm00001eb059090, Zm00001eb086940, Zm00001eb102230, Zm00001eb105410, Zm00001eb108030, Zm00001eb110430, Zm00001eb129380, Zm00001eb140660, Zm00001eb151060, Zm00001eb154640, Zm00001eb179550, Zm00001eb180920, Zm00001eb187490, Zm00001eb213750, Zm00001eb216210, Zm00001eb224900, Zm00001eb224990, Zm00001eb241770, Zm00001eb242800, Zm00001eb258880, Zm00001eb290200, Zm00001eb290920, Zm00001eb292370, Zm00001eb305890, Zm00001eb316630, Zm00001eb321910, Zm00001eb325880, Zm00001eb329150, Zm00001eb329270, Zm00001eb332510, Zm00001eb361610, Zm00001eb362760, Zm00001eb368480, Zm00001eb369670, Zm00001eb370910, Zm00001eb372930, Zm00001eb382940, Zm00001eb384430, Zm00001eb384470, Zm00001eb384490, Zm00001eb384540, Zm00001eb394340, Zm00001eb395850, Zm00001eb401250, Zm00001eb416000, Zm00001eb422590, Zm00001eb435030, Zm00001eb435210, Zm00001eb435410, Zm00001eb435510, Zm00001eb435670, Zm00001eb436070, Zm00001eb436120, Zm00001eb436160, Zm00001eb436220, Zm00001eb436270, Zm00001eb436350, Zm00001eb436460, Zm00001eb436500, Zm00001eb437200, Zm00001eb437920, Zm00001eb438010, Zm00001eb439010, Zm00001eb440310, Zm00001eb440380, Zm00001eb440820, Zm00001eb440980, Zm00001eb442180, Zm00001eb442540
5. NADH + ATP => H+ + NADPH + ADP (EC 2.7.1, 2.7.1.86; NADH-KINASE-RXN)
   no enzyme is linked to this step in the database
   follows step 6
6. NADPH + H2O => NADH + phosphate (EC 3.1.3; RXN-7703)
   no enzyme is linked to this step in the database
   follows step 4

Genes (85): Zm00001eb091060, Zm00001eb098430, Zm00001eb140570, Zm00001eb201410, Zm00001eb362660, Zm00001eb001400, Zm00001eb002320, Zm00001eb008370, Zm00001eb015010, Zm00001eb024750, Zm00001eb025210, Zm00001eb034850, Zm00001eb039090, Zm00001eb039120, ndhK, Zm00001eb039390, Zm00001eb039670, Zm00001eb041720, Zm00001eb053240, Zm00001eb053260, Zm00001eb055050, Zm00001eb059090, Zm00001eb086940, Zm00001eb102230, Zm00001eb105410, Zm00001eb108030, Zm00001eb110430, Zm00001eb129380, Zm00001eb140660, Zm00001eb151060, Zm00001eb154640, Zm00001eb179550, Zm00001eb180920, Zm00001eb187490, Zm00001eb213750, Zm00001eb216210, Zm00001eb224900, Zm00001eb224990, Zm00001eb241770, Zm00001eb242800, Zm00001eb258880, Zm00001eb290200, Zm00001eb290920, Zm00001eb292370, Zm00001eb305890, Zm00001eb316630, Zm00001eb321910, Zm00001eb325880, Zm00001eb329150, Zm00001eb329270, Zm00001eb332510, Zm00001eb361610, Zm00001eb362760, Zm00001eb368480, Zm00001eb369670, Zm00001eb370910, Zm00001eb372930, Zm00001eb382940, Zm00001eb384430, Zm00001eb384470, Zm00001eb384490, Zm00001eb384540, Zm00001eb394340, Zm00001eb395850, Zm00001eb401250, Zm00001eb416000, Zm00001eb422590, Zm00001eb435410, Zm00001eb435510, Zm00001eb436070, Zm00001eb436120, Zm00001eb436160, Zm00001eb436220, Zm00001eb436270, Zm00001eb436350, Zm00001eb436460, Zm00001eb436500, Zm00001eb437920, Zm00001eb438010, Zm00001eb439010, Zm00001eb440310, Zm00001eb440380, Zm00001eb440820, Zm00001eb442180, Zm00001eb442540

Identifier: PWY-5083
Pathway class: NAD Metabolism
Linked pathways: NAD+ -> NAD de novo biosynthesis I (from aspartate)
Evidence in the reference record: computational

Summary (from the reference record of this pathway):
General Background The pyridine nucleotides coenzymes NAD and NADP are omnipresent in all living organisms and are involved in a vast amount of reactions with an enormous variety of corresponding enzymes (>17% of all classified enzymes). The majority of these enzymes exhibit absolute stereospecificity, and use the coenzymes as acceptors for a hydride ion (H-) or an equivalent thereof originating from the reaction substrate. In most cases there is a specific interaction between the enzyme and the coenzyme, causing a change in the coenzyme stereochemistry. Based on this fact the pyridine nucleotide coenzymes are sometimes referred to as "cosubstrates" [PMID 3157549]. The dynamics and regulative aspects of both phosphorylation and desphosphorylation of NAD and NADH are not well understood. Whereas the importance of e.g. NAD(H) and NADP(H) is obvious through their close involvement in energy metabolism and reductive biosynthesis, their interconversion and the role of some of the participating enzymes requires further research. About This Pathway NAD kinases are found in all organisms indicating a crucial role for this enzyme. The enzymes have been discussed in the context of maintaining a physiological balance of reactive oxygen species (ROS) generated in mitochondria [PMID 15247403], where significant changes in the NADP+/NAD+ ratio arte observed upon oxidative stress [PMID 11337409]. On the other side a novel NADH kinase has been identified in Arabidopsis which is not associated with mitochondria and related metabolic processes. This NADH kinase has been discussed in connection with an increased metabolic flexibility of nicotinamide metabolism by uncoupling NADP+ synthesis from the redox status of the corresponding pool. However, further research is required to precisely describe its physiological role in the cell [PMID 15347288]. The interconversion of NAD+ to NAD(H) can be performed by two enzymes that are included in this pathway, the NAD(P) transhydrogenase (E.C. 1.6.1.1) where another pyridine nucleotide redox carrier is the acceptor of the hydride ion [PMID 10548498], and the NADH-ubiquinone oxidoreductase (E.C. 1.6.5.3), (also referred to as complex I), which couples oxidation of NAD(H) to the reduction of ubiquinone (and vice versa) [PMID 12837548]. The hydrolysis of NADP and NADPH in plants is carried out by corresponding phosphatases in dependence on the plant developmental stages and metabolic requirements. The NADP phosphatase activity correlates with the dormancy state of Avena sativa caryopses being involved in the maintenance of steady ratios of NADP and NADPH during seed imbibition, in spite of likewise increased NAD kinase activities [PMID 10944152]. While all of the processes and reactions mentioned so far are universal, the last two enzymes in this pathway have been described only in certain eukaryotic organisms. NADH kinase has been described only in green plants and several yeast species [PMID 15347288, 642063, 642066], and NADPH phosphatase was described only in Zea mays [PMID 16658848].
